L-cysteine biosynthesis in Roseimaritima multifibrata

Class: Amino-acid biosynthesis. Proteins placed by automatic annotation (unreviewed entries).

Other members. Genes: cysE_1 (FF011L_17770, A0A517MDR3)
